Menaquinone biosynthesis in Ilyomonas limi

Class: Quinol/quinone metabolism. Proteins placed by automatic annotation (unreviewed entries).

Sub-pathway: menaquinol from 1,4-dihydroxy-2-naphthoate
Step 2 of 2: demethylmenaquinone methyltransferase (EC 2.1.1.163). Genes: ubiE (FC093_08285, A0A4U3L4P7)
  a 2-demethylmenaquinol + S-adenosyl-L-methionine = a menaquinol + S-adenosyl-L-homocysteine + H(+) [RHEA:42640]

Not placed at a step:
Member: futalosine hydrolase (EC 3.2.2.26). Genes: mqnB (FC093_00395, A0A4U3L8W2)
  futalosine + H2O = dehypoxanthine futalosine + hypoxanthine [RHEA:25904]
Member: aminodeoxyfutalosine synthase (EC 2.5.1.120). Genes: mqnE (FC093_08775, A0A4U3L4Y2)
  3-[(1-carboxyvinyl)-oxy]benzoate + S-adenosyl-L-methionine + H2O = 6-amino-6-deoxyfutalosine + hydrogencarbonate + L-methionine + H(+) [RHEA:33075]
Member: 5,8-dihydroxy-2-naphthoate synthase (EC 4.1.99.29). Genes: mqnD (FC093_00400, A0A4U3L8B2)
  cyclic dehypoxanthinylfutalosinate = 1,4-dihydroxy-6-naphthoate + dihydroxyacetone [RHEA:33087]
Member: chorismate dehydratase (EC 4.2.1.151). Genes: mqnA (FC093_09490, A0A4U3L5L9)
  chorismate = 3-[(1-carboxyvinyl)-oxy]benzoate + H2O [RHEA:40051]
